# Homologous recombination - Vibrio lentus
KEGG pathway vle03440
Organism: Vibrio lentus (Prokaryotes > Bacteria > other Gammaproteobacteria > Vibrio)
The steps and any description are KEGG's general ones. This genome's genes are matched to them by orthology.
Class: Genetic Information Processing > Replication and repair

Genes
recJ (ISX51_09545): single-stranded-DNA-specific exonuclease RecJ [K07462; EC 3.1.-.-]
ISX51_08675: single-stranded DNA-binding protein [K03111]
recF (ISX51_01390): DNA replication/repair protein RecF [K03629]
recO (ISX51_03775): DNA repair protein RecO [K03584]
recR (ISX51_05970): recombination mediator RecR [K06187]
recA (ISX51_03870): recombinase RecA [K03553]
polA (ISX51_01030): DNA polymerase I [K02335; EC 2.7.7.7]
ruvA (ISX51_06900): Holliday junction branch migration protein RuvA [K03550]
ruvB (ISX51_06905): Holliday junction branch migration DNA helicase RuvB [K03551; EC 5.6.2.4]
ruvC (ISX51_06890): crossover junction endodeoxyribonuclease RuvC [K01159; EC 3.1.21.10]
recG (ISX51_00805): ATP-dependent DNA helicase RecG [K03655; EC 5.6.2.4]
recB (ISX51_10410): exodeoxyribonuclease V subunit beta [K03582; EC 3.1.11.5]
recC (ISX51_10405): exodeoxyribonuclease V subunit gamma [K03583; EC 3.1.11.5]
recD (ISX51_10415): exodeoxyribonuclease V subunit alpha [K03581; EC 3.1.11.5]
dnaE (ISX51_05225): DNA polymerase III subunit alpha [K02337; EC 2.7.7.7]
dnaN (ISX51_01395): DNA polymerase III subunit beta [K02338; EC 2.7.7.7]
dnaX (ISX51_05960): DNA polymerase III subunit gamma/tau [K02343; EC 2.7.7.7]
holA (ISX51_10610): DNA polymerase III subunit delta [K02340; EC 2.7.7.7]
ISX51_06525: DNA polymerase III subunit delta' [K02341; EC 2.7.7.7]
ISX51_02935: 3'-5' exonuclease [K02342; EC 2.7.7.7]
dnaQ (ISX51_05280): DNA polymerase III subunit epsilon [K02342; EC 2.7.7.7]
ISX51_07960: 3'-5' exonuclease [K02342; EC 2.7.7.7]
ISX51_13305: 3'-5' exonuclease [K02342; EC 2.7.7.7]
ISX51_17120: 3'-5' exonuclease [K02342; EC 2.7.7.7]
ISX51_01935: DNA polymerase III subunit chi [K02339; EC 2.7.7.7]
ISX51_04450: DNA polymerase III subunit psi [K02344; EC 2.7.7.7]
priA (ISX51_02725): primosomal protein N' [K04066; EC 5.6.2.4]
ISX51_06700: primosomal replication protein [K04067]
